Phosphatidylinositol phosphate biosynthesis in Nocardia amikacinitolerans

Class: Phospholipid metabolism. Proteins placed by automatic annotation (unreviewed entries).

Member. Genes: SAMN04244553_6338 (A0A285LWP6)
  a CDP-1,2-diacyl-sn-glycerol + 1D-myo-inositol 3-phosphate = a 1,2-diacyl-sn-glycero-3-phospho-(1D-myo-inositol-3-phosphate) + CMP + H(+) [RHEA:60504]
  1,2-di-(9Z-octadecenoyl)-sn-glycero-3-cytidine-5'-diphosphate + 1D-myo-inositol 3-phosphate = 1,2-di-(9Z-octadecenoyl)-sn-glycero-3-phospho-(1D-myo-inositol-3-phosphate) + CMP + H(+) [RHEA:61216]
